# Protein modification > lipidation > Cys-linked prenylation

Organism: Sequoiadendron giganteum
Source: MapMan bin assignment (PLAZA 5.0)

Protein modification > lipidation > Cys-linked prenylation > farnesyl-L-cysteine lyase (FLCY) (2):
SEGI_22884 SEGI_35897

Identifier: 18.3.2
Parent bin: Protein modification > lipidation
Child terms with annotated genes: Protein modification > lipidation > Cys-linked prenylation > farnesyl-L-cysteine lyase (FLCY) (2)
